MapMan bin: External stimuli response > salinity
Species: Digitaria exilis
Database: MapMan bin assignment (PLAZA 5.0)
Identifier: 26.6
Parent bin: External stimuli response
Child terms with annotated genes: External stimuli response > salinity > SOS (Salt Overly Sensitive) signalling pathway (5); External stimuli response > salinity > gibberellin-abscisic acid signalling pathways crosstalk (5)

External stimuli response > salinity > SOS (Salt Overly Sensitive) signalling pathway (5):
Dexi3B01G0036300, Dexi3B01G0038680, Dexi5A01G0018000, Dexi5B01G0018400, Dexi5B01G0025170

External stimuli response > salinity > gibberellin-abscisic acid signalling pathways crosstalk (5):
Dexi2A01G0020830, Dexi9A01G0011770, Dexi5A01G0021720, Dexi9B01G0016520, Dexi6B01G0015650
